Organism: Frankia alni ACN14a. Proteins placed by automatic annotation (unreviewed entries).

Other members. Genes: FRAAL1230 (Q0RRC9)

Pathway: dTDP-L-rhamnose biosynthesis (carbohydrate biosynthesis) in Frankia alni ACN14a.
